A KEGG organism pathway
Organism: Ruminococcus champanellensis (Prokaryotes > Bacteria > Clostridia > Ruminococcus)
Derived from the reference map by orthology, which does not show that the pathway is active here.
Only part of this genome's gene assignments is listed here.

[Reactions]
* L-Tyrosine <=> 3-(4-Hydroxyphenyl)pyruvate. L-Tyrosine + 2-Oxoglutarate <=> 3-(4-Hydroxyphenyl)pyruvate + L-Glutamate (R00734, EC 2.6.1.9). Catalysed by histidinol-phosphate aminotransferase: RUM_19700.
* Prephenate => 3-(4-Hydroxyphenyl)pyruvate. Prephenate + NAD+ <=> 3-(4-Hydroxyphenyl)pyruvate + CO2 + NADH + H+ (R01728, EC 1.3.1.12). Catalysed by prephenate dehydrogenase: RUM_11700.

This pathway is Novobiocin biosynthesis - Ruminococcus champanellensis.
KEGG pathway rch00401
Class: Metabolism > Biosynthesis of other secondary metabolites
